Organism: Spirodela polyrhiza
Source: MapMan bin assignment (MapMan store resource 545)

Genes assigned to this bin (1):
- spipo14g0050600

MapMan bin: Cell division > cell cycle organisation > chromatin condensation > condensin I/II complex > condensin-II-specific components > regulatory Kleisin component CAP-H2
Identifier: 13.2.2.1.4.3
Parent bin: Cell division > cell cycle organisation > chromatin condensation > condensin I/II complex > condensin-II-specific components
